Lipopolysaccharide biosynthesis in Mucilaginibacter gilvus

Class: Bacterial outer membrane biogenesis. Proteins placed by automatic annotation (unreviewed entries).

Member: 3-deoxy-8-phosphooctulonate synthase (EC 2.5.1.55). Genes: EPL05_02415 (A0A444MUT9)
  D-arabinose 5-phosphate + phosphoenolpyruvate + H2O = 3-deoxy-alpha-D-manno-2-octulosonate-8-phosphate + phosphate [RHEA:14053]
